# RNA processing > organelle machinery > pre-mRNA splicing > plastidial RNA splicing > splicing factor (HPE1)

Organism: Solanum lycopersicum
Source: MapMan bin assignment (PLAZA 5.0)

Genes assigned to this bin (1):
- LOC101263704 (uncharacterized LOC101263704)

Identifier: 16.11.4.1.6
Parent bin: RNA processing > organelle machinery > pre-mRNA splicing > plastidial RNA splicing
